Acinetobacter lwoffii FDAARGOS_557
==================================

Carbohydrate-active enzymes of this genome, by CAZy family (locus or protein name [GenBank protein]).
Taxonomy ID: 28090
Lineage: cellular organisms; Bacteria; Pseudomonadati; Pseudomonadota; Gammaproteobacteria; Moraxellales; Moraxellaceae; Acinetobacter
Glycoside Hydrolases (GH) in 16 proteins; GlycosylTransferases (GT) in 21 proteins; Carbohydrate Esterases (CE) in 2 proteins; Carbohydrate-Binding Modules (CBM) in 5 proteins

GH3
  FOB19_15720 (NagZ) [QKU22710.1]
GH23
  FOB19_05880 [QKU20975.1]
  FOB19_10825 [QKU21848.1]
  FOB19_03775 [QKU22981.1]
  FOB19_05895 [QKU20978.1]
  FOB19_04155 [QKU20692.1]
  FOB19_08540 [QKU21446.1]
GH23+CBM50+CBM50+CBM50+CBM50+CBM50+CBM50+CBM50+CBM50
  FOB19_13020 [QKU22233.1]
GH24
  FOB19_12495 [QKU22142.1]
  FOB19_10790 [QKU21842.1]
GH25
  FOB19_02415 [QKU20387.1]
GH103
  FOB19_06725 (MltB) [QKU21124.1]
  FOB19_01420 [QKU22954.1]
GH108
  FOB19_09990 [QKU21698.1]
GHnc
  FOB19_06575 (MltG) [QKU21097.1]
  FOB19_06720 [QKU23008.1]
GT2
  FOB19_01725 [QKU20272.1]
  FOB19_01745 [QKU20276.1]
  FOB19_13935 [QKU22396.1]
  FOB19_01735 [QKU20274.1]
GT4
  FOB19_15410 [QKU22658.1]
  FOB19_01740 [QKU20275.1]
GT19
  FOB19_08625 (LpxB) [QKU21462.1]
GT20
  FOB19_13925 [QKU22394.1]
GT25
  FOB19_15225 (fragment) [QKU22622.1]
  FOB19_15250 [QKU22627.1]
  FOB19_15215 (fragment) [QKU22620.1]
GT28
  FOB19_00685 (MurG) [QKU20095.1]
GT30
  FOB19_00565 [QKU20071.1]
GT51
  FOB19_02940 (PonA) [QKU20479.1]
  FOB19_13575 (MtgA) [QKU22332.1]
  FOB19_06900 (MrcB) [QKU21156.1]
GT73
  FOB19_15235 [QKU22624.1]
GT119
  FOB19_08345 (RodA) [QKU21414.1]
  FOB19_02635 (FtsW) [QKU20429.1]
GT134
  FOB19_01730 (WzY) [QKU20273.1]
GTnc
  FOB19_15245 [QKU22626.1]
CE4
  FOB19_09485 (PuuE) [QKU21621.1]
CE11
  FOB19_00655 [QKU20089.1]
CBM50
  FOB19_14355 (LysM) [QKU22469.1]
  FOB19_02335 [QKU20376.1]
  FOB19_02200 [QKU20352.1]
  FOB19_12145 [QKU22080.1]